Organism: Linum usitatissimum
Source: FlaxCyc enzyme list, placed on PMN pathways by enzyme name (computationally predicted pathway/genome database)

Steps:
1. L-glutamate + ATP => γ-L-glutamyl 5-phosphate + ADP (EC 2.7.2.11)
   enzyme: glutamate 5-kinase, encoded by LUS10004696.G, LUS10004697.G, LUS10005468.G, LUS10030158.G, LUS10001016.G, LUS10001018.G, LUS10001019.G, LUS10040262.G, LUS10040263.G, LUS10040264.G
2. γ-L-glutamyl 5-phosphate + NADPH + H+ => L-glutamate 5-semialdehyde + phosphate + NADP+ (EC 1.2.1.41)
   enzyme: glutamate-5-semialdehyde dehydrogenase, encoded by LUS10004696.G, LUS10004697.G, LUS10005468.G, LUS10030158.G, LUS10001016.G, LUS10001018.G, LUS10001019.G, LUS10040262.G, LUS10040263.G, LUS10040264.G
3. L-glutamate 5-semialdehyde <=> H+ + H2O + (S)-1-pyrroline-5-carboxylate (spontaneous)
4. (S)-1-pyrroline-5-carboxylate + NAD(P)H + 2 H+ => L-proline + NAD(P)+ (EC 1.5.1.2)
   enzyme: pyrroline-5-carboxylate reductase, encoded by LUS10034453.G, LUS10019103.G

Genes (12): LUS10004696.G, LUS10004697.G, LUS10005468.G, LUS10030158.G, LUS10001016.G, LUS10001018.G, LUS10001019.G, LUS10040262.G, LUS10040263.G, LUS10040264.G, LUS10034453.G, LUS10019103.G

This is the pathway L-proline biosynthesis I

Identifier: PROSYN-PWY
Pathway class: L-proline Biosynthesis
Linked pathways: L-glutamate -> L-glutamate Biosynthesis
Evidence in the reference record: experimental
